secondary metabolism > isoprenoids > non-mevalonate pathway
Eucalyptus grandis, MapMan bin assignment (MapMan 3, Phytozome 201)

Identifier: 16.1.1.1011
Parent bin: secondary metabolism > isoprenoids > non-mevalonate pathway

Genes assigned to this bin (1):
- beta-ionone
